Organism: Arabidopsis thaliana
Source: MapMan bin assignment (Mercator4 X4, Ensembl Plants 39)

Genes assigned to this bin (13):
- AT5G38070 (RING/FYVE/PHD zinc finger superfamily protein)
- AT1G02610 (RING/FYVE/PHD zinc finger superfamily protein)
- AT5G03180 (RING/U-box superfamily protein)
- AT3G47550 (RING/FYVE/PHD zinc finger superfamily protein)
- AT3G09760 (RING/U-box superfamily protein)
- AT5G62460 (RING/FYVE/PHD zinc finger superfamily protein)
- AT1G14260 (RING/FYVE/PHD zinc finger superfamily protein)
- PIT1 (RING/FYVE/PHD zinc finger superfamily protein)
- AT2G02960 (RING/FYVE/PHD zinc finger superfamily protein)
- AT2G01275 (RING/FYVE/PHD zinc finger superfamily protein)
- AT5G18760 (RING/U-box superfamily protein)
- AT3G06330 (RING/U-box superfamily protein)
- AT5G60580 (RING/U-box superfamily protein)

MapMan bin: Protein degradation > peptide tagging > Ubiquitin (UBQ)-anchor addition (ubiquitylation) > UBQ-ligase E3 activities > RING-domain E3 ligase activities > RING-v-type E3 ligase
Identifier: 19.4.1.5.3.5
Parent bin: Protein degradation > peptide tagging > Ubiquitin (UBQ)-anchor addition (ubiquitylation) > UBQ-ligase E3 activities > RING-domain E3 ligase activities
